Organism: Zostera marina
Source: MapMan bin assignment (PLAZA 5.0)

T3-class gamma-glutamyl transpeptidase (1):
Zosma01g39920

MapMan bin: Protein homeostasis > proteolysis > threonine-type peptidase activities
Identifier: 19.4.4
Parent bin: Protein homeostasis > proteolysis
Child terms with annotated genes: Protein homeostasis > proteolysis > threonine-type peptidase activities > T3-class gamma-glutamyl transpeptidase (GGT) (1)
